CTP biosynthesis via de novo pathway in Listeria grandensis FSL F6-0971

Class: Pyrimidine metabolism. Proteins placed by automatic annotation (unreviewed entries).

Sub-pathway: UDP from UMP (UMPK route)
Step 1 of 1: UMP kinase (EC 2.7.4.22). Genes: pyrH (PGRAN_03130, W7BP81)
  UMP + ATP = UDP + ADP [RHEA:24400]

Sub-pathway: CTP from UDP
Step 2 of 2: CTP synthase (glutamine hydrolyzing) (EC 6.3.4.2). Genes: pyrG (PGRAN_05361, W7BM58)
  UTP + L-glutamine + ATP + H2O = CTP + L-glutamate + ADP + phosphate + 2 H(+) [RHEA:26426]
  UTP + NH4(+) + ATP = CTP + ADP + phosphate + 2 H(+) [RHEA:16597]
  L-glutamine + H2O = L-glutamate + NH4(+) [RHEA:15889]
